Organism: Chenopodium quinoa
Source: MapMan bin assignment (PLAZA 5.0)

Genes assigned to this bin (2):
- AUR62012106
- AUR62043346

MapMan bin: Photosynthesis > photophosphorylation > ATP synthase complex > membrane CF0 subcomplex > subunit c
Identifier: 1.1.9.1.4
Parent bin: Photosynthesis > photophosphorylation > ATP synthase complex > membrane CF0 subcomplex
